L-alanine degradation via transaminase pathway in Volvox reticuliferus

Class: Amino-acid degradation. Proteins placed by automatic annotation (unreviewed entries).

Other members. Genes: Vretifemale_10525 (A0A8J4D3X7)
